Pyruvate fermentation to lactate in Streptococcus intermedius B196

Class: Fermentation. Proteins placed by automatic annotation (unreviewed entries).

Sub-pathway: (S)-lactate from pyruvate
Step 1 of 1: L-lactate dehydrogenase (EC 1.1.1.27). Genes: ldh (SIR_0813, T1ZEP5)
  (S)-lactate + NAD(+) = pyruvate + NADH + H(+) [RHEA:23444]
